desmosterolosis pathway
Rattus rattus, Rat Genome Database Pathway Ontology annotations

A rare autosomal recessive disorder likely resulting from alteration in cholesterol metabolism. Desmosterol, a precursor of cholesterol, is present in elevated amounts.

Identifier: PW:0002106
Synonyms: desmosterolosis disease pathway
Parent terms: is a inborn error of lipid metabolism pathway
Evidence codes: ISO sequence orthology

Genes annotated directly: ISO from SMPDB (21):
Dhcr24, Ebp, Fdft1, Fdps, Ggps1, Hmgcr, Hmgcs1, Hsd17b7, Idi1, Lipa, LOC116904123, Lss, Msmo1, Mvd, Mvk, Nsdhl, Pmvk, Sc5d, Soat1, Sqle, Tm7sf2
